Regulon: Vang03g11440 targets
Species: Vigna angularis
Database: PlantRegMap
Method: promoter motif matches that lie in conserved elements or pass the FunTFBS conservation filter

Targets with a functional binding site (FunTFBS) (17):
Vang03g06240 Vang01g16590 Vang08g03510 Vang06g23630 Vang11g16600 Vang04g12320 Vang01g06920 Vang09g00980 Vang0045ss00960 Vang01g05600 Vang06g12010 Vang11g04850 Vang05g08900 Vang06g15760 Vang0172s00040 Vang03g05250 Vang0010ss02630

Targets with a motif in a conserved element (100):
Vang08g06900, Vang0523s00010, Vang0751s00020, Vang06g18470, Vang0488s00010, Vang08g05730, Vang0058ss00110, Vang11g08370, Vang0063ss00890, Vang05g06620, Vang03g14250, Vang01g18600, Vang02g06420, Vang0013ss00980, Vang06g07510, Vang11g17420, Vang0069ss02210, Vang06g00170, Vang05g10360, Vang0112s00090, Vang05g01640, Vang06g19320, Vang0397s00100, Vang10g05690, Vang05g07420,
Vang06g24060, Vang0121s00080, Vang06g12600, Vang05g05960, Vang06g04480, Vang08g03310, Vang0032ss02430, Vang11g06570, Vang02g08070, Vang0005s00270, Vang03g13190, Vang09g03320, Vang03g09470, Vang09g01090, Vang06g02480, Vang04g01640, Vang11g13150, Vang0263s00050, Vang04g14530, Vang03g10460, Vang03g11240, Vang04g08350, Vang0005s01530, Vang02g00390, Vang05g02020,
Vang08g04110, Vang0058ss00270, Vang02g02000, Vang0084s00480, Vang05g05530, Vang09g05180, Vang10g01270, Vang0057ss01920, Vang0026ss00750, Vang0032ss00110, Vang0273s00040, Vang0669s00030, Vang05g02760, Vang0010ss02770, Vang0541s00040, Vang02g11040, Vang06g25780, Vang02g10960, Vang03g08490, Vang04g06990, Vang0182s00470, Vang06g08840, Vang0145s00610, Vang01g06000, Vang01g00170,
Vang07g00700, Vang03g04960, Vang0010ss03010, Vang11g06360, Vang0878s00010, Vang05g06510, Vang06g25690, Vang03g01990, Vang04g17190, Vang06g18850, Vang01g18990, Vang06g10950, Vang0184s00070, Vang0176s00130, Vang02g07170, Vang0172s00450, Vang06g16080, Vang0182s00520, Vang0718s00030, Vang01g13350, Vang07g04020, Vang06g08180, Vang0996s00020, Vang06g04490, Vang06g02320
